Thiamine diphosphate biosynthesis in Kushneria konosiri

Class: Cofactor biosynthesis. Proteins placed by automatic annotation (unreviewed entries).

Sub-pathway: 4-methyl-5-(2-phosphoethyl)-thiazole from 5-(2-hydroxyethyl)-4-methylthiazole
Step 1 of 1: hydroxyethylthiazole kinase (EC 2.7.1.50). Genes: thiM (B9G99_06340, A0A2Z2HL07)
  5-(2-hydroxyethyl)-4-methylthiazole + ATP = 4-methyl-5-(2-phosphooxyethyl)-thiazole + ADP + H(+) [RHEA:24212]

Sub-pathway: thiamine phosphate from 4-amino-2-methyl-5-diphosphomethylpyrimidine and 4-methyl-5-(2-phosphoethyl)-thiazole
Step 1 of 1: thiamine phosphate synthase (EC 2.5.1.3). Genes: thiE (B9G99_05620, A0A2Z2H507)
  4-methyl-5-(2-phosphooxyethyl)-thiazole + 4-amino-2-methyl-5-(diphosphooxymethyl)pyrimidine + H(+) = thiamine phosphate + diphosphate [RHEA:22328]
  2-[(2R,5Z)-2-carboxy-4-methylthiazol-5(2H)-ylidene]ethyl phosphate + 4-amino-2-methyl-5-(diphosphooxymethyl)pyrimidine + 2 H(+) = thiamine phosphate + CO2 + diphosphate [RHEA:47844]
  2-(2-carboxy-4-methylthiazol-5-yl)ethyl phosphate + 4-amino-2-methyl-5-(diphosphooxymethyl)pyrimidine + 2 H(+) = thiamine phosphate + CO2 + diphosphate [RHEA:47848]

Sub-pathway: thiamine diphosphate from thiamine phosphate
Step 1 of 1: thiamine-phosphate kinase (EC 2.7.4.16). Genes: thiL (B9G99_01535, A0A2Z2H4N8)
  thiamine phosphate + ATP = thiamine diphosphate + ADP [RHEA:15913]

Not placed at a step:
Member: phosphomethylpyrimidine synthase (EC 4.1.99.17). Genes: thiC (B9G99_01910, A0A2Z2H3P5)
  5-amino-1-(5-phospho-beta-D-ribosyl)imidazole + S-adenosyl-L-methionine = 4-amino-2-methyl-5-(phosphooxymethyl)pyrimidine + CO + 5'-deoxyadenosine + formate + L-methionine + 3 H(+) [RHEA:24840]
Member: thiazole synthase (EC 2.8.1.10). Genes: thiG (B9G99_07345, A0A2Z2H5Q0)
  [ThiS sulfur-carrier protein]-C-terminal-Gly-aminoethanethioate + 2-iminoacetate + 1-deoxy-D-xylulose 5-phosphate = [ThiS sulfur-carrier protein]-C-terminal Gly-Gly + 2-[(2R,5Z)-2-carboxy-4-methylthiazol-5(2H)-ylidene]ethyl phosphate + 2 H2O + H(+) [RHEA:26297]
Other members. Genes: B9G99_05625 (A0A2Z2H559), B9G99_09625 (A0A2Z2HC96), B9G99_07395 (A0A2Z2HL23)
